Lateral root initiation

Organism: Setaria italica
Source: Plant Reactome R-SIT-9030557; GO: lateral root development (GO:0048527)

Inferred computationally, by protein orthology, from the curated rice pathway; names of forms and residue numbers follow that pathway's proteins.

Part of: Lateral root development

Steps (the source gives no order; links and order are inferred where one step's product is used by another):

Step 1. peptidyl-prolyl cis/trans isomerization of OsIAA11
Reaction: LOC101770000 → LOC101770000
Location: nucleoplasm
Catalysed by: CYP2:IAA11, peptidyl-prolyl cis-trans isomerase activity (EC 5.2.1.8)
Where:
  CYP2:IAA11 = complex of Ghost homologue of CYP2, LOC101770000
Next: step 2

Step 2. Interaction of cis-trans OsIAA11 conformer with the TIR1
Reaction: IAA + LOC101770000 + LOC101777808 → TIR1:IAA:cis-trans OsIAA11
Location: nucleoplasm
Where:
  IAA = indole-3-acetic acid
  TIR1:IAA:cis-trans OsIAA11 = complex of LOC101777808, LOC101770000, IAA
Next: step 3

Step 3. Ubiquitination and degradation of cis-trans OsIAA11 conformer
Inputs: TIR1:IAA:cis-trans OsIAA11
Location: nucleoplasm

Members (2): LOC101770000, LOC101777808